Fatty Acid Metabolism in Zymomonas mobilis subsp mobilis ATCC 10988
Subsystem of EMBL GEMs Zymomonas mobilis subsp mobilis ATCC 10988, a genome-scale metabolic model of Zymomonas mobilis subsp mobilis ATCC 10988. It holds 6 reactions.
The model file names no subsystems; reactions are grouped by the subsystem or pathway that their identifiers have in BiGG, VMH, KEGG or MetaCyc, so a group may be only a fragment of its pathway.

- ATP + 7 CoA + 6 FAD + 6 H2O + 6 NAD+ + Tetradecanoate (n-C14:0) => 7 Acetyl-CoA + AMP + 6 FADH2 + 6 H+ + 6 NADH + Diphosphate in the cytosol. Fatty acid oxidation (tetradecanoate), no gene assigned.
- ATP + 9 CoA + 7 FAD + 8 H2O + 8 NAD+ + Octadecenoate (n-C18:1) => 9 Acetyl-CoA + AMP + 7 FADH2 + 8 H+ + 8 NADH + Diphosphate in the cytosol. FAO10, no gene assigned.
- ATP + 8 CoA + 6 FAD + 7 H2O + Hexadecenoate (n-C16:1) + 7 NAD+ => 8 Acetyl-CoA + AMP + 6 FADH2 + 7 H+ + 7 NADH + Diphosphate in the cytosol. FAO11, no gene assigned.
- H2O + Phosphatidylethanolamine (dihexadecanoyl, n-C16:0) => 2-Acyl-sn-glycero-3-phosphoethanolamine (n-C16:0) + H+ + Hexadecanoate (n-C16:0) in the cytosol. PLIPA1E160 (EC 3.1.1.32), no gene assigned.
- H2O + Phosphatidylethanolamine (dioctadecanoyl, n-C18:0) => 2-Acyl-sn-glycero-3-phosphoethanolamine (n-C18:0) + H+ + Octadecanoate (n-C18:0) in the cytosol. PLIPA1E180 (EC 3.1.1.32), no gene assigned.
- ATP + 9 CoA + 8 FAD + 8 H2O + 8 NAD+ + Octadecanoate (n-C18:0) => 9 Acetyl-CoA + AMP + 8 FADH2 + 8 H+ + 8 NADH + Diphosphate in the cytosol. Fatty acid oxidation (octadecanoate), no gene assigned.